Carbohydrate-active enzymes of one genome, by CAZy family (locus or protein name [GenBank protein]).
Glycoside Hydrolases (GH) in 1 proteins; GlycosylTransferases (GT) in 2 proteins; Polysaccharide Lyases (PL) in 2 proteins; Auxiliary Activitys (AA) in 1 proteins; Carbohydrate-Binding Modules (CBM) in 3 proteins

GH18
  Mb_orf19 [AFP95738.1]
GT1
  Mb_orf34 [AFP95753.1]
GT8
  Mb_orf68 [AFP95787.1]
PL23
  Mb_orf138 [AFP95857.1]
  Mb_orf70 [AFP95789.1]
AA10
  Mb_orf32 [AFP95751.1]
CBM14
  Mb_orf93 [AFP95812.1]
  Mb_orf158 [AFP95877.1]
  Mb_orf38 [AFP95757.1]

Together, these records describe Mamestra brassicae multiple nucleopolyhedrovirus CHb1.